A KEGG organism pathway
Organism: Wolbachia sp. wRi (Prokaryotes > Bacteria > Alphaproteobacteria > Wolbachia)
Genes are placed on KEGG's reference pathway by orthology. The organism may not use every step.

Reactions:
  Ammonia => L-Glutamine. ATP + L-Glutamate + Ammonia <=> ADP + Orthophosphate + L-Glutamine (R00253, EC 6.3.1.2). Catalysed by glutamine synthetase: glnA (WRi_013520).
  L-Glutamate <=> Ammonia. L-Glutamate + NAD+ + H2O <=> 2-Oxoglutarate + Ammonia + NADH + H+ (R00243, EC 1.4.1.2). Catalysed by glutamate dehydrogenase: WRi_002120.

The pathway described above: Nitrogen metabolism - Wolbachia sp. wRi
KEGG pathway wri00910
Class: Metabolism > Energy metabolism

The biological process of the nitrogen cycle is a complex interplay among different microorganisms catalyzing different reactions, where nitrogen is found in various oxidation states ranging from +5 in nitrate to -3 in ammonia. The core nitrogen cycle involves four reduction pathways and two oxidation pathways. Nitrogen fixation is the process of reducing atmospheric molecular nitrogen to ammonia, a biologically useful reduced form incorporated into amino acids and other vital compounds. The ability of fixing atmospheric nitrogen by the nitrogenase enzyme complex is present in restricted prokaryotes (diazotrophs). The other reduction pathways are assimilatory nitrate reduction and dissimilatory nitrate reduction both for conversion to ammonia, and denitrification. Denitrification is a respiration in which nitrate or nitrite is reduced as a terminal electron acceptor under low oxygen or anoxic conditions, producing gaseous nitrogen compounds (N2, NO and N2O) to the atmosphere. The two oxidation pathways are nitrification and anaerobic ammonium oxidation (anammox). Nitrification is the oxidation of ammonia (NH3) with oxygen into nitrite followed by the oxidation of nitrite into nitrate. The first step is performed by ammonia-oxidizing microorganisms (e.g., Nitrosomonas and Nitrosococcus) and the second step by nitrite-oxidizing microorganisms (e.g., Nitrobacter). Anammox is a biochemical process of oxidizing ammonium (NH4+) into dinitrogen gas (N2) using nitrite as an electron acceptor. It occurs in the anammoxosome, a membrane bound compartment inside the cytoplasm, of anammox bacteria (e.g., Planctomycetes).
